RNA biosynthesis > DNA-dependent RNA polymerase (Pol) complexes > Pol II catalytic components > subunit 1
Vanilla planifolia, MapMan bin assignment (PLAZA 5.0)

Identifier: 15.1.2.1
Parent bin: RNA biosynthesis > DNA-dependent RNA polymerase (Pol) complexes > Pol II catalytic components

Genes assigned to this bin (1):
- HPP92_014402
